Lipid A biosynthesis in Desulforapulum autotrophicum HRM2

Genome GCF_000020365.1 (Thermodesulfobacteriota); 9 of 9 orthologous groups present.

- LpxA, Acyl-[acyl carrier protein]--UDP-N-acetylglucosamine O-acyltransferase (COG1043; EC 2.3.1.129): HRM2_RS11120 (WP_015904111.1, 261 aa)
  a (3R)-hydroxyacyl-[ACP] + UDP-N-acetyl-alpha-D-glucosamine = a UDP-3-O-[(3R)-3-hydroxyacyl]-N-acetyl-alpha-D-glucosamine + holo-[ACP]
- LpxC, UDP-3-O-acyl-N-acetylglucosamine deacetylase (COG0774; EC 3.5.1.108): HRM2_RS05525 (WP_015903020.1, 295 aa)
  a UDP-3-O-[(3R)-3-hydroxyacyl]-N-acetyl-alpha-D-glucosamine + H2O = a UDP-3-O-[(3R)-3-hydroxyacyl]-alpha-D-glucosamine + acetate
- LpxD, UDP-3-O-[3-hydroxymyristoyl] glucosamine N-acyltransferase (COG1044; EC 2.3.1.191): HRM2_RS11115 (WP_015904110.1, 350 aa)
  a UDP-3-O-[(3R)-3-hydroxyacyl]-alpha-D-glucosamine + a (3R)-hydroxyacyl-[ACP] = a UDP-2-N,3-O-bis[(3R)-3-hydroxyacyl]-alpha-D-glucosamine + holo-[ACP] + H(+)
- LpxB, Lipid A disaccharide synthetase (COG0763; EC 2.4.1.182): HRM2_RS11130 (WP_015904113.1, 396 aa)
  a lipid X + a UDP-2-N,3-O-bis[(3R)-3-hydroxyacyl]-alpha-D-glucosamine = a lipid A disaccharide + UDP + H(+)
- LpxK, Tetraacyldisaccharide-1-P 4'-kinase (Lipid A 4'-kinase) (COG1663; EC 2.7.1.130): HRM2_RS09030 (WP_015903699.1, 395 aa)
  a lipid A disaccharide + ATP = a lipid IVA + ADP + H(+)
- KdsA, 3-deoxy-D-manno-octulosonic acid (KDO) 8-phosphate synthase (COG2877; EC 2.5.1.55): HRM2_RS13770 (WP_015904635.1, 276 aa)
  D-arabinose 5-phosphate + phosphoenolpyruvate + H2O = 3-deoxy-alpha-D-manno-2-octulosonate-8-phosphate + phosphate
- KdsB, CMP-2-keto-3-deoxyoctulosonic acid synthetase (COG1212; EC 2.7.7.38): HRM2_RS09105 (WP_015903714.1, 244 aa)
  3-deoxy-alpha-D-manno-oct-2-ulosonate + CTP = CMP-3-deoxy-beta-D-manno-octulosonate + diphosphate
- KdtA, 3-deoxy-D-manno-octulosonic-acid transferase (COG1519; EC 2.4.99.12;EC 2.4.99.13): HRM2_RS09110 (WP_015903715.1, 434 aa)
  a lipid IVA + CMP-3-deoxy-beta-D-manno-octulosonate = an alpha-Kdo-(2->6)-lipid IVA + CMP + H(+); an alpha-Kdo-(2->6)-lipid IVA + CMP-3-deoxy-beta-D-manno-octulosonate = an alpha-Kdo-(2->4)-alpha-Kdo-(2->6)-lipid IVA + CMP + H(+)
- LpxP, Palmitoleoyl-ACP: Kdo2-lipid-IV acyltransferase (COG1560; EC 2.3.1.242): HRM2_RS09035 (WP_049770426.1, 364 aa)
  (9Z)-hexadecenoyl-[ACP] + alpha-Kdo-(2->4)-alpha-Kdo-(2->6)-lipid IVA (E. coli) = (9Z)-hexadecenoyl-(Kdo)2-lipid IVA (E. coli) + holo-[ACP]
